# Bacterial chemotaxis - Nordella sp. HKS 07
KEGG pathway noh02030
Organism: Nordella sp. HKS 07 (Prokaryotes > Bacteria > Alphaproteobacteria > Nordella)
Projected from a reference pathway through KEGG orthologs, so not all of it need apply to this organism.
Class: Cellular Processes > Cell motility

Chemotaxis is the process by which cells sense chemical gradients in their environment and then move towards more favorable conditions. In chemotaxis, events at the receptors control autophosphorylation of the CheA histidine kinase, and the phosphohistidine is the substrate for the response regulator CheY, which catalyzes the transfer of the phosphoryl group to a conserved aspartate. The resulting CheY-P can interact with the switch mechanism in the motor. This interaction causes a change in behavior, such as in direction or speed of rotation of flagella.

## Interactions and regulation (reference wiring, genes placed by orthology)
fliN inhibits G5V57_30015 [cheY] by dephosphorylation.
G5V57_30015 [cheY] acts indirectly on the complex of fliN + fliG.
The complex of fliN + fliG acts indirectly on the complex of motA + G5V57_03615 [motB].
D-Ribose activates G5V57_19810 [rbsB] group (G5V57_19810 [rbsB], G5V57_22670 [rbsB], G5V57_23865 [rbsB], G5V57_24600 [rbsB]).
Dipeptide activates G5V57_08315 [dppA].

## Genes
fliG (G5V57_20430): flagellar motor switch protein FliG [K02410]
fliN (G5V57_20425): flagellar motor switch protein FliN [K02417]
motA (G5V57_20410): chemotaxis protein MotA [K02556]
G5V57_03615: (GenBAnk) peptidoglycan -binding protein [K02557]
G5V57_30015: (GenBAnk) response regulator [K03413]
G5V57_19810: ABC transporter substrate-binding protein [K10439]
G5V57_22670: substrate-binding domain-containing protein [K10439]
G5V57_23865: sugar ABC transporter substrate-binding protein [K10439]
G5V57_24600: (GenBAnk) substrate-binding domain-containing protein [K10439]
G5V57_08315: twin-arginine translocation signal domain-containing protein [K12368]
